UDP-N-acetyl-alpha-D-glucosamine biosynthesis in Setophaga kirtlandii

Class: Nucleotide-sugar biosynthesis. Proteins placed by automatic annotation (unreviewed entries).

Sub-pathway: N-acetyl-alpha-D-glucosamine 1-phosphate from alpha-D-glucosamine 6-phosphate (route I)
Step 1 of 2: glucosamine-phosphate N-acetyltransferase (EC 2.3.1.4). Genes: Gnpnat1 (SETKIR_R02556, A0A7L0QJ58)
  D-glucosamine 6-phosphate + acetyl-CoA = N-acetyl-D-glucosamine 6-phosphate + CoA + H(+) [RHEA:10292]
Step 2 of 2: phosphoacetylglucosamine mutase (EC 5.4.2.3). Genes: Pgm3 (SETKIR_R00227, A0A7L0QRZ0)
  N-acetyl-alpha-D-glucosamine 1-phosphate = N-acetyl-D-glucosamine 6-phosphate [RHEA:23804]

Sub-pathway: alpha-D-glucosamine 6-phosphate from D-fructose 6-phosphate
Step 1 of 1: glutamine--fructose-6-phosphate transaminase (isomerizing) (EC 2.6.1.16). Genes: Gfpt2 (SETKIR_R00083, A0A7L0QSA5)
  D-fructose 6-phosphate + L-glutamine = D-glucosamine 6-phosphate + L-glutamate [RHEA:13237]
